# Chromatin organisation > histone chaperone activities > HIRA histone chaperone complex > component HIRA

Organism: Zea mays
Source: MapMan bin assignment (MapMan store resource 537)

Genes assigned to this bin (2):
- LOC100384176 (homolog of histone chaperone HIRA)
- LOC103649649 (protein HIRA-like)

Identifier: 12.2.3.1
Parent bin: Chromatin organisation > histone chaperone activities > HIRA histone chaperone complex
